Clusters of the STRING functional association network
Organism: Streptomyces celluloflavus

Phosphoribosylformylglycinamidine synthase activity, and Cyclo-ligase activity: GCA_000720995_04253, GCA_000720995_04254, GCA_000720995_04255, GCA_000720995_04257, GCA_000720995_04258
Tetrahydrofolate interconversion: GCA_000720995_02788, GCA_000720995_03320, GCA_000720995_04942, GCA_000720995_05464, GCA_000720995_06297
De novo UMP biosynthetic process, and Dihydroorotase activity: GCA_000720995_00468, GCA_000720995_00469, GCA_000720995_00470, GCA_000720995_00471, GCA_000720995_00472, GCA_000720995_00473, GCA_000720995_00474, GCA_000720995_00475, GCA_000720995_00500, GCA_000720995_01523, GCA_000720995_01546, GCA_000720995_01547, GCA_000720995_03261, GCA_000720995_04218, GCA_000720995_05318, GCA_000720995_05772, GCA_000720995_06351
De novo UMP biosynthetic process, and Uracil phosphoribosyltransferase activity: GCA_000720995_00468, GCA_000720995_00469, GCA_000720995_00470, GCA_000720995_00471, GCA_000720995_00472, GCA_000720995_00473, GCA_000720995_00474, GCA_000720995_00475, GCA_000720995_01523, GCA_000720995_01546, GCA_000720995_01547, GCA_000720995_04218
Pyrimidine biosynthesis: GCA_000720995_00468, GCA_000720995_00469, GCA_000720995_00470, GCA_000720995_00472, GCA_000720995_00473
Condensation domain, and MbtH-like protein: GCA_000720995_00128, GCA_000720995_00132, GCA_000720995_00270, GCA_000720995_00275, GCA_000720995_00610, GCA_000720995_00613, GCA_000720995_00951, GCA_000720995_00952, GCA_000720995_00953, GCA_000720995_00954, GCA_000720995_01502, GCA_000720995_03521
Mixed, incl. Adenosine deaminase, and Nucleoside phosphate catabolic process: GCA_000720995_00205, GCA_000720995_00388, GCA_000720995_00443, GCA_000720995_00477, GCA_000720995_00489, GCA_000720995_00865, GCA_000720995_01145, GCA_000720995_01646, GCA_000720995_01650, GCA_000720995_01686, GCA_000720995_01885, GCA_000720995_01924, GCA_000720995_02199, GCA_000720995_02316, GCA_000720995_02580, GCA_000720995_03425, GCA_000720995_04004, GCA_000720995_05109, GCA_000720995_05668, GCA_000720995_05733, GCA_000720995_05795, GCA_000720995_05803, GCA_000720995_05812, GCA_000720995_06119, GCA_000720995_07022, GCA_000720995_07023, GCA_000720995_07024, GCA_000720995_07091, GCA_000720995_07092, GCA_000720995_07210, GCA_000720995_07211
Mixed, incl. Adenosine deaminase, and UMP salvage: GCA_000720995_00205, GCA_000720995_00388, GCA_000720995_00865, GCA_000720995_01646, GCA_000720995_01885, GCA_000720995_02199, GCA_000720995_02580, GCA_000720995_05733, GCA_000720995_05795, GCA_000720995_05803, GCA_000720995_05812, GCA_000720995_07091, GCA_000720995_07092, GCA_000720995_07210
UMP salvage, and Pyrimidine nucleoside metabolic process: GCA_000720995_00205, GCA_000720995_01885, GCA_000720995_02199, GCA_000720995_05803, GCA_000720995_05812, GCA_000720995_07091, GCA_000720995_07092
Ketoacyl-synthetase C-terminal extension, and Condensation domain: GCA_000720995_00128, GCA_000720995_00613, GCA_000720995_00951, GCA_000720995_00953, GCA_000720995_01502
Adenosine deaminase: GCA_000720995_00865, GCA_000720995_02580, GCA_000720995_05733, GCA_000720995_05795, GCA_000720995_07210
Mixed, incl. Purine nucleoside triphosphate catabolic process, and Purine phosphoribosyltransferase activity: GCA_000720995_00443, GCA_000720995_00477, GCA_000720995_00489, GCA_000720995_01145, GCA_000720995_01650, GCA_000720995_01924, GCA_000720995_02316, GCA_000720995_03425, GCA_000720995_04004, GCA_000720995_07022, GCA_000720995_07023, GCA_000720995_07024
GMP metabolic process, and Adenine metabolic process: GCA_000720995_00443, GCA_000720995_00477, GCA_000720995_00489, GCA_000720995_01924, GCA_000720995_02316
Mixed, incl. Pyrimidine nucleoside triphosphate metabolic process, and Ribonucleoside-diphosphate reductase activity: GCA_000720995_00444, GCA_000720995_01598, GCA_000720995_01711, GCA_000720995_01713, GCA_000720995_01716, GCA_000720995_01717, GCA_000720995_01718, GCA_000720995_01723, GCA_000720995_01724, GCA_000720995_01755, GCA_000720995_01955, GCA_000720995_02029, GCA_000720995_02196, GCA_000720995_02197, GCA_000720995_02198, GCA_000720995_02202, GCA_000720995_02203, GCA_000720995_02870, GCA_000720995_03010, GCA_000720995_03237, GCA_000720995_03304, GCA_000720995_03345, GCA_000720995_03944, GCA_000720995_04197, GCA_000720995_04794, GCA_000720995_04836, GCA_000720995_05038, GCA_000720995_05353, GCA_000720995_05894, GCA_000720995_05895, GCA_000720995_06100, GCA_000720995_06248, GCA_000720995_06249, GCA_000720995_06792, GCA_000720995_07242, GCA_000720995_07302
Pyrimidine nucleoside triphosphate metabolic process, and Ribonucleoside-diphosphate reductase activity: GCA_000720995_00444, GCA_000720995_01755, GCA_000720995_01955, GCA_000720995_02029, GCA_000720995_02196, GCA_000720995_02197, GCA_000720995_02198, GCA_000720995_02202, GCA_000720995_02203, GCA_000720995_03010, GCA_000720995_03237, GCA_000720995_03304, GCA_000720995_03345, GCA_000720995_03944, GCA_000720995_04197, GCA_000720995_04794, GCA_000720995_04836, GCA_000720995_05038, GCA_000720995_05894, GCA_000720995_05895, GCA_000720995_06100, GCA_000720995_06248, GCA_000720995_06249, GCA_000720995_06792, GCA_000720995_07242, GCA_000720995_07302
Pyrimidine nucleoside triphosphate metabolic process, and Ribonucleoside-diphosphate reductase activity: GCA_000720995_00444, GCA_000720995_01755, GCA_000720995_01955, GCA_000720995_02029, GCA_000720995_03010, GCA_000720995_03237, GCA_000720995_03304, GCA_000720995_03345, GCA_000720995_03944, GCA_000720995_04794, GCA_000720995_04836, GCA_000720995_05038, GCA_000720995_05894, GCA_000720995_05895, GCA_000720995_06100, GCA_000720995_06248, GCA_000720995_06249, GCA_000720995_06792, GCA_000720995_07242, GCA_000720995_07302
Ribonucleoside-diphosphate reductase activity, and GTP metabolic process: GCA_000720995_00444, GCA_000720995_01955, GCA_000720995_02029, GCA_000720995_03944, GCA_000720995_04836, GCA_000720995_05038, GCA_000720995_05894, GCA_000720995_06100, GCA_000720995_06248, GCA_000720995_06249, GCA_000720995_07242
Ribonucleoside-diphosphate reductase activity, and Adenylate kinase activity: GCA_000720995_04836, GCA_000720995_05038, GCA_000720995_06100, GCA_000720995_06248, GCA_000720995_07242
dTMP metabolic process, and DNA synthesis: GCA_000720995_01755, GCA_000720995_04794, GCA_000720995_05895, GCA_000720995_06792, GCA_000720995_07302
dCTP deaminase activity, and Phosphopantothenate--cysteine ligase activity: GCA_000720995_02196, GCA_000720995_02197, GCA_000720995_02198, GCA_000720995_02202, GCA_000720995_02203, GCA_000720995_04197
Mixed, incl. Chromosome partition, and AAA domain: GCA_000720995_01711, GCA_000720995_01713, GCA_000720995_01716, GCA_000720995_01717, GCA_000720995_01718, GCA_000720995_05353
MbtH-like protein, and Condensation domain: GCA_000720995_00132, GCA_000720995_00270, GCA_000720995_00275, GCA_000720995_00610, GCA_000720995_03521
Riboflavin metabolism, and Folic acid-containing compound biosynthetic process: GCA_000720995_00073, GCA_000720995_00505, GCA_000720995_00506, GCA_000720995_00507, GCA_000720995_00508, GCA_000720995_00509, GCA_000720995_00593, GCA_000720995_00906, GCA_000720995_01508, GCA_000720995_02031, GCA_000720995_03006, GCA_000720995_03007, GCA_000720995_05589, GCA_000720995_06823, GCA_000720995_07026, GCA_000720995_07029, GCA_000720995_07030, GCA_000720995_07031, GCA_000720995_07032, GCA_000720995_07033, GCA_000720995_07038, GCA_000720995_07142, GCA_000720995_07252
Riboflavin metabolism: GCA_000720995_00073, GCA_000720995_00505, GCA_000720995_00506, GCA_000720995_00508, GCA_000720995_00509, GCA_000720995_00593, GCA_000720995_01508, GCA_000720995_05589, GCA_000720995_06823, GCA_000720995_07142
Riboflavin biosynthesis, and 5-amino-6-(5-phosphoribosylamino)uracil reductase activity: GCA_000720995_00505, GCA_000720995_00506, GCA_000720995_00508, GCA_000720995_00509, GCA_000720995_00593
Folic acid-containing compound biosynthetic process, and Domain of unknown function (DUF4440): GCA_000720995_00906, GCA_000720995_02031, GCA_000720995_07026, GCA_000720995_07029, GCA_000720995_07030, GCA_000720995_07031, GCA_000720995_07032, GCA_000720995_07033, GCA_000720995_07038, GCA_000720995_07252
Tetrahydrofolate biosynthetic process: GCA_000720995_07026, GCA_000720995_07029, GCA_000720995_07031, GCA_000720995_07032, GCA_000720995_07252
Mixed, incl. Pyridine nucleotide metabolic process, and Coenzyme A metabolic process: GCA_000720995_00479, GCA_000720995_00585, GCA_000720995_00586, GCA_000720995_01212, GCA_000720995_01380, GCA_000720995_01475, GCA_000720995_01476, GCA_000720995_01843, GCA_000720995_02005, GCA_000720995_02685, GCA_000720995_03238, GCA_000720995_03239, GCA_000720995_03240, GCA_000720995_03989, GCA_000720995_03990, GCA_000720995_03991, GCA_000720995_03992, GCA_000720995_04447, GCA_000720995_04535, GCA_000720995_04536, GCA_000720995_04537, GCA_000720995_04820, GCA_000720995_05054, GCA_000720995_05362, GCA_000720995_05729, GCA_000720995_05858, GCA_000720995_05865, GCA_000720995_06385, GCA_000720995_06386, GCA_000720995_06387, GCA_000720995_06388, GCA_000720995_06389, GCA_000720995_06390, GCA_000720995_06391, GCA_000720995_06392, GCA_000720995_06393, GCA_000720995_06394, GCA_000720995_06503, GCA_000720995_06504, GCA_000720995_06505, GCA_000720995_06506, GCA_000720995_06508, GCA_000720995_07115
Mixed, incl. Pyridine nucleotide metabolic process, and Ferritin-like domain: GCA_000720995_00585, GCA_000720995_00586, GCA_000720995_02005, GCA_000720995_02685, GCA_000720995_03989, GCA_000720995_03990, GCA_000720995_03991, GCA_000720995_03992, GCA_000720995_04447, GCA_000720995_04535, GCA_000720995_04536, GCA_000720995_04537, GCA_000720995_04820, GCA_000720995_05729, GCA_000720995_05865, GCA_000720995_06391, GCA_000720995_06392, GCA_000720995_06503, GCA_000720995_06504, GCA_000720995_06505, GCA_000720995_06506, GCA_000720995_06508, GCA_000720995_07115
Pyridine nucleotide metabolic process, and Fumarate reductase flavoprotein C-term: GCA_000720995_00585, GCA_000720995_00586, GCA_000720995_02005, GCA_000720995_02685, GCA_000720995_03989, GCA_000720995_03990, GCA_000720995_04447, GCA_000720995_04820, GCA_000720995_05729, GCA_000720995_05865, GCA_000720995_06391, GCA_000720995_06392, GCA_000720995_07115
NAD biosynthetic process, and NAD catabolic process: GCA_000720995_02005, GCA_000720995_02685, GCA_000720995_03989, GCA_000720995_03990, GCA_000720995_04447, GCA_000720995_05865, GCA_000720995_07115
Mixed, incl. Ferritin-like domain, and Methylthiotransferase activity: GCA_000720995_03991, GCA_000720995_03992, GCA_000720995_06503, GCA_000720995_06504, GCA_000720995_06505, GCA_000720995_06506, GCA_000720995_06508
Coenzyme A metabolic process, and Pantothenate biosynthesis: GCA_000720995_00479, GCA_000720995_01212, GCA_000720995_01380, GCA_000720995_01843, GCA_000720995_05054, GCA_000720995_05362, GCA_000720995_05858, GCA_000720995_06385, GCA_000720995_06386, GCA_000720995_06387, GCA_000720995_06388, GCA_000720995_06389, GCA_000720995_06390, GCA_000720995_06393, GCA_000720995_06394
Coenzyme A biosynthesis, and Phosphopantothenate--cysteine ligase activity: GCA_000720995_00479, GCA_000720995_01212, GCA_000720995_01380, GCA_000720995_05054, GCA_000720995_05362
Mixed, incl. Pantothenate kinase activity, and Penicillinase repressor: GCA_000720995_06385, GCA_000720995_06386, GCA_000720995_06387, GCA_000720995_06388, GCA_000720995_06389, GCA_000720995_06390, GCA_000720995_06394
Mixed, incl. Phenylalanine, tyrosine and tryptophan biosynthesis, and Histidine biosynthetic process: GCA_000720995_00409, GCA_000720995_00451, GCA_000720995_00453, GCA_000720995_00454, GCA_000720995_00455, GCA_000720995_00456, GCA_000720995_00457, GCA_000720995_00458, GCA_000720995_00459, GCA_000720995_00460, GCA_000720995_00461, GCA_000720995_00462, GCA_000720995_00463, GCA_000720995_00464, GCA_000720995_00510, GCA_000720995_00511, GCA_000720995_01257, GCA_000720995_01258, GCA_000720995_01259, GCA_000720995_01260, GCA_000720995_01261, GCA_000720995_01262, GCA_000720995_01263, GCA_000720995_01264, GCA_000720995_01265, GCA_000720995_01266, GCA_000720995_01267, GCA_000720995_01268, GCA_000720995_01269, GCA_000720995_01274, GCA_000720995_01275, GCA_000720995_01276, GCA_000720995_01277, GCA_000720995_01278, GCA_000720995_01279, GCA_000720995_01280, GCA_000720995_01281, GCA_000720995_01283, GCA_000720995_01284, GCA_000720995_01341, GCA_000720995_01344, GCA_000720995_01368, GCA_000720995_01555, GCA_000720995_01653, GCA_000720995_01656, GCA_000720995_01714, GCA_000720995_01715, GCA_000720995_03247, GCA_000720995_03651, GCA_000720995_03700, GCA_000720995_04190, GCA_000720995_04786, GCA_000720995_05400, GCA_000720995_05768, GCA_000720995_06233, GCA_000720995_06236, GCA_000720995_06285, GCA_000720995_06336, GCA_000720995_06440, GCA_000720995_07140
Phenylalanine, tyrosine and tryptophan biosynthesis, and Histidine biosynthetic process: GCA_000720995_00409, GCA_000720995_00451, GCA_000720995_00453, GCA_000720995_00454, GCA_000720995_00455, GCA_000720995_00456, GCA_000720995_00457, GCA_000720995_00458, GCA_000720995_00459, GCA_000720995_00460, GCA_000720995_00461, GCA_000720995_00462, GCA_000720995_00463, GCA_000720995_00464, GCA_000720995_00510, GCA_000720995_00511, GCA_000720995_01257, GCA_000720995_01259, GCA_000720995_01260, GCA_000720995_01262, GCA_000720995_01266, GCA_000720995_01267, GCA_000720995_01274, GCA_000720995_01275, GCA_000720995_01276, GCA_000720995_01277, GCA_000720995_01278, GCA_000720995_01279, GCA_000720995_01280, GCA_000720995_01281, GCA_000720995_01283, GCA_000720995_01284, GCA_000720995_01341, GCA_000720995_01344, GCA_000720995_01368, GCA_000720995_01555, GCA_000720995_01653, GCA_000720995_01656, GCA_000720995_01714, GCA_000720995_01715, GCA_000720995_03247, GCA_000720995_03651, GCA_000720995_03700, GCA_000720995_04190, GCA_000720995_04786, GCA_000720995_05400, GCA_000720995_05768, GCA_000720995_06233, GCA_000720995_06236, GCA_000720995_06285, GCA_000720995_06336, GCA_000720995_06440, GCA_000720995_07140
Phenylalanine, tyrosine and tryptophan biosynthesis, and Histidine biosynthetic process: GCA_000720995_00409, GCA_000720995_00458, GCA_000720995_00459, GCA_000720995_00460, GCA_000720995_00461, GCA_000720995_00462, GCA_000720995_00510, GCA_000720995_00511, GCA_000720995_01257, GCA_000720995_01259, GCA_000720995_01260, GCA_000720995_01262, GCA_000720995_01266, GCA_000720995_01267, GCA_000720995_01274, GCA_000720995_01275, GCA_000720995_01276, GCA_000720995_01277, GCA_000720995_01278, GCA_000720995_01279, GCA_000720995_01280, GCA_000720995_01281, GCA_000720995_01283, GCA_000720995_01284, GCA_000720995_01341, GCA_000720995_01344, GCA_000720995_01368, GCA_000720995_01555, GCA_000720995_01653, GCA_000720995_01656, GCA_000720995_01714, GCA_000720995_01715, GCA_000720995_03247, GCA_000720995_03651, GCA_000720995_03700, GCA_000720995_04190, GCA_000720995_04786, GCA_000720995_05400, GCA_000720995_05768, GCA_000720995_06233, GCA_000720995_06236, GCA_000720995_06285, GCA_000720995_06336, GCA_000720995_06440, GCA_000720995_07140
Aromatic amino acid family biosynthetic process, and Chorismate binding enzyme: GCA_000720995_00409, GCA_000720995_00458, GCA_000720995_00459, GCA_000720995_00460, GCA_000720995_00461, GCA_000720995_00462, GCA_000720995_01257, GCA_000720995_01259, GCA_000720995_01260, GCA_000720995_01262, GCA_000720995_01266, GCA_000720995_01341, GCA_000720995_01344, GCA_000720995_01368, GCA_000720995_01555, GCA_000720995_01653, GCA_000720995_01656, GCA_000720995_01714, GCA_000720995_01715, GCA_000720995_03700, GCA_000720995_04190, GCA_000720995_05400, GCA_000720995_06236, GCA_000720995_06285, GCA_000720995_06440, GCA_000720995_07140
Aromatic amino acid family biosynthetic process, and Chorismate binding enzyme: GCA_000720995_00409, GCA_000720995_00458, GCA_000720995_00459, GCA_000720995_00460, GCA_000720995_00461, GCA_000720995_00462, GCA_000720995_01257, GCA_000720995_01259, GCA_000720995_01260, GCA_000720995_01262, GCA_000720995_01266, GCA_000720995_01344, GCA_000720995_01368, GCA_000720995_01555, GCA_000720995_01653, GCA_000720995_01714, GCA_000720995_01715, GCA_000720995_03700, GCA_000720995_05400, GCA_000720995_06236, GCA_000720995_07140
